A KEGG organism pathway
Organism: Geobacter anodireducens (Prokaryotes > Bacteria > Thermodesulfobacteriota > Geobacter)
Derived from the reference map by orthology, which does not show that the pathway is active here.
Only part of this genome's gene assignments is listed here.

[Reaction sequence 1]
1) Phosphatidate => CDP-diacylglycerol. CTP + Phosphatidate <=> Diphosphate + CDP-diacylglycerol (R01799, EC 2.7.7.41). Catalysed by phosphatidate cytidylyltransferase: A2G06_07275.
2) CDP-diacylglycerol => Phosphatidylserine. CDP-diacylglycerol + L-Serine <=> CMP + Phosphatidylserine (R01800, EC 2.7.8.8). Catalysed by CDP-diacylglycerol---serine O-phosphatidyltransferase: A2G06_07320.
3) Phosphatidylserine => Phosphatidylethanolamine. Phosphatidylserine <=> Phosphatidylethanolamine + CO2 (R02055, EC 4.1.1.65). Catalysed by phosphatidylserine decarboxylase: A2G06_07315.

[Further reactions]
* 1,2-Diacyl-sn-glycerol => Phosphatidate. ATP + 1,2-Diacyl-sn-glycerol <=> ADP + Phosphatidate (R02240, EC 2.7.1.107). Catalysed by diacylglycerol kinase (ATP): A2G06_05930.
* sn-Glycerol 3-phosphate <=> Glycerone phosphate. sn-Glycerol 3-phosphate + NAD+ <=> Glycerone phosphate + NADH + H+ (R00842, EC 1.1.1.94). Catalysed by glycerol-3-phosphate dehydrogenase (NAD(P)+): gpsA (A2G06_00035).
* sn-Glycerol 3-phosphate <=> Glycerone phosphate. sn-Glycerol 3-phosphate + NADP+ <=> Glycerone phosphate + NADPH + H+ (R00844, EC 1.1.1.94). Catalysed by glycerol-3-phosphate dehydrogenase (NAD(P)+): gpsA.
* sn-Glycerol 3-phosphate <=> Glycerone phosphate. sn-Glycerol 3-phosphate + FAD <=> Glycerone phosphate + FADH2 (R00848, EC 1.1.5.3). Catalysed by glycerol-3-phosphate dehydrogenase: A2G06_03895.
* sn-Glycerol 3-phosphate => 1-Acyl-sn-glycerol 3-phosphate. Acyl phosphate + sn-Glycerol 3-phosphate <=> 1-Acyl-sn-glycerol 3-phosphate + Orthophosphate (R12241, EC 2.3.1.275). Catalysed by acyl phosphate:glycerol-3-phosphate acyltransferase: A2G06_02715.
* CDP-diacylglycerol => Phosphatidylglycerophosphate. CDP-diacylglycerol + sn-Glycerol 3-phosphate <=> CMP + Phosphatidylglycerophosphate (R01801, EC 2.7.8.5). Catalysed by CDP-diacylglycerol---glycerol-3-phosphate 3-phosphatidyltransferase: A2G06_07775.
* Phosphatidylglycerophosphate => Phosphatidylglycerol. Phosphatidylglycerophosphate + H2O <=> Phosphatidylglycerol + Orthophosphate (R02029, EC 3.1.3.27). Catalysed by phosphatidylglycerophosphatase A: A2G06_15725.
* Phosphatidylglycerol => Cardiolipin. 2 Phosphatidylglycerol <=> Cardiolipin + Glycerol (R07390, EC 2.7.8.-). Catalysed by cardiolipin synthase A/B: A2G06_00405.

Name of this pathway: Glycerophospholipid metabolism - Geobacter anodireducens
KEGG pathway gao00564
Class: Metabolism > Lipid metabolism

[Modules complete in this genome]
* Phosphatidylethanolamine (PE) biosynthesis, PA => PS => PE (M00093)
